# ABC transporters - Brachyspira murdochii
KEGG pathway brm02010
Organism: Brachyspira murdochii (Prokaryotes > Bacteria > Spirochaetota > Brachyspira)
Projected from a reference pathway through KEGG orthologs, so not all of it need apply to this organism.
Class: Environmental Information Processing > Membrane transport

The ATP-binding cassette (ABC) transporters form one of the largest known protein families, and are widespread in bacteria, archaea, and eukaryotes. They couple ATP hydrolysis to active transport of a wide variety of substrates such as ions, sugars, lipids, sterols, peptides, proteins, and drugs. The structure of a prokaryotic ABC transporter usually consists of three components; typically two integral membrane proteins each having six transmembrane segments, two peripheral proteins that bind and hydrolyze ATP, and a periplasmic (or lipoprotein) substrate-binding protein. Many of the genes for the three components form operons as in fact observed in many bacterial and archaeal genomes. On the other hand, in a typical eukaryotic ABC transporter, the membrane spanning protein and the ATP-binding protein are fused, forming a multi-domain protein with the membrane-spanning domain (MSD) and the nucleotide-binding domain (NBD).

Interactions and regulation (reference wiring, genes placed by orthology):
- Orthophosphate is linked to the complex of Bmur_2838 [pstB] + Bmur_2839 [pstC] + Bmur_2840 [pstS] (relation type not given).
- Alkanesulfonate is linked to the complex of Bmur_1574 [ssuB]/Bmur_0404 [ssuB] + Bmur_1575 [ssuC]/Bmur_0403 [ssuC] + Bmur_1573 [ssuA]/Bmur_0405 [ssuA]/Bmur_0406 [ssuA] (relation type not given).
- Spermidine/Putrescine is linked to the complex of Bmur_2297 [potA] + Bmur_2298 [potB] + Bmur_2299 [potC] + Bmur_2300 [potD]/Bmur_1513 [potD] (relation type not given).
- Fe3+ is linked to the complex of Bmur_1829 [afuC] + Bmur_0925 [afuB] + Bmur_0924 [afuA]/Bmur_0923 [afuA] (relation type not given).
- Molybdate is linked to the complex of Bmur_0330 [modC] + Bmur_0329 [modB] + Bmur_0328 [modA] (relation type not given).
- Lipoprotein is linked to the complex of Bmur_0276 [lolD] + Bmur_0277 [lolC_E_F] (relation type not given).
- L-Arginine/L-Lysine/L-Histidine is linked to the complex of Bmur_1868 [artP] group (Bmur_1868 [artP], Bmur_1565 [artP], Bmur_1566 [artP], Bmur_0928 [artP]) + Bmur_1867 [artQ] + Bmur_1866 [artR] (relation type not given).
- Lipopolysaccharide is linked to the complex of Bmur_2798 [lptB] + Bmur_0106 [lptG] + Bmur_0309 [lptF] (relation type not given).
- Maltose/Maltodextrin is linked to Bmur_0287 [msmX] (relation type not given).
- Galactose oligosaccharide/Cyclomaltodextrin/Maltodextrin is linked to Bmur_0287 [msmX] (relation type not given).
- Melibiose/Raffinose/Isomaltotriose is linked to Bmur_0287 [msmX] (relation type not given).
- Mannitol/D-Sorbitol is linked to Bmur_0287 [msmX] (relation type not given).
- D-Methionine is linked to the complex of Bmur_1503 [metN] + Bmur_1504 [metI] + Bmur_1506 [metQ] group (Bmur_1506 [metQ], Bmur_1509 [metQ], Bmur_1510 [metQ], Bmur_1507 [metQ], Bmur_1508 [metQ]) (relation type not given).
- Sucrose/Maltose/alpha,alpha-Trehalose is linked to Bmur_0287 [msmX] (relation type not given).
- Oligopeptide is linked to the complex of Bmur_0756 [oppF] + Bmur_0757 [oppD] + Bmur_0758 [oppC] + Bmur_0759 [oppB] + Bmur_1588 [oppA] group (Bmur_1588 [oppA], Bmur_2170 [oppA], Bmur_2238 [oppA], Bmur_1448 [oppA], Bmur_0586 [oppA], Bmur_0587 [oppA], Bmur_0603 [oppA], Bmur_0267 [oppA], Bmur_2023 [oppA], Bmur_2024 [oppA], Bmur_1803 [oppA], Bmur_2743 [oppA], Bmur_1602 [oppA], Bmur_1590 [oppA], Bmur_0728 [oppA]) (relation type not given).
- Cellobiose is linked to Bmur_0287 [msmX] (relation type not given).
- alpha-1,5-L-Arabinobiose/alpha-1,5-L-Arabinotriose/alpha-1,5-L-Arabinotetraose is linked to Bmur_0287 [msmX] (relation type not given).
- Chitobiose is linked to Bmur_0287 [msmX] (relation type not given).
- Phospholipid is linked to the complex of Bmur_2596 [mlaF] + Bmur_0208 [mlaE] + Bmur_2597 [mlaD] (relation type not given).
- D-Glucose/D-Mannose is linked to Bmur_0287 [msmX] (relation type not given).
- Adenosine/Inosine/Uridine is linked to the complex of Bmur_0960 [bmpA]/Bmur_0961 [bmpA]/Bmur_2113 [bmpA] + Bmur_2116 [nupC]/Bmur_0956 [nupC] + Bmur_0959 [nupA]/Bmur_2114 [nupA] + Bmur_0957 [nupB]/Bmur_2115 [nupB] (relation type not given).
- Zinc cation is linked to the complex of Bmur_0597 [znuC]/Bmur_2434 [znuC] + Bmur_0596 [znuB]/Bmur_2432 [znuB] + Bmur_0598 [znuA]/Bmur_2435 [znuA] (relation type not given).
- Methyl beta-D-galactoside is linked to the complex of Bmur_2326 [mglA] + Bmur_2325 [mglC] + Bmur_2327 [mglB] group (Bmur_2327 [mglB], Bmur_2328 [mglB], Bmur_2329 [mglB], Bmur_2330 [mglB]) (relation type not given).
- AI-2/D-Ribose/D-Xylose is linked to the complex of Bmur_2492 [rbsA] + Bmur_2491 [rbsC] + Bmur_2490 [rbsB] (relation type not given).
- Biotin is linked to the complex of Bmur_0652 [ecfT] + Bmur_0650 [ecfA1] + Bmur_0651 [ecfA2] (relation type not given).

Genes:
- Bmur_1573: nitrogenase cofactor biosynthesis protein NifB [K15553]
- Bmur_0405: aliphatic sulfonates family ABC transporter, periplasmic ligand-binding protein [K15553]
- Bmur_0406: NMT1/THI5 like domain protein [K15553]
- Bmur_1575: binding-protein-dependent transport systems inner membrane component [K15554]
- Bmur_0403: binding-protein-dependent transport systems inner membrane component [K15554]
- Bmur_1574: ABC transporter related protein [K15555; EC 7.6.2.14]
- Bmur_0404: ABC transporter related protein [K15555; EC 7.6.2.14]
- Bmur_0328: molybdenum ABC transporter, periplasmic molybdate-binding protein [K02020]
- Bmur_0329: molybdate ABC transporter, inner membrane subunit [K02018]
- Bmur_0330: ABC transporter related protein [K02017; EC 7.3.2.5]
- Bmur_0924: extracellular solute-binding protein family 1 [K02012]
- Bmur_0923: extracellular solute-binding protein family 1 [K02012]
- Bmur_0925: binding-protein-dependent transport systems inner membrane component [K02011]
- Bmur_1829: ABC transporter related protein [K02010; EC 7.2.2.7]
- Bmur_2300: extracellular solute-binding protein family 1 [K11069]
- Bmur_1513: extracellular solute-binding protein family 1 [K11069]
- Bmur_2299: binding-protein-dependent transport systems inner membrane component [K11070]
- Bmur_2298: binding-protein-dependent transport systems inner membrane component [K11071]
- Bmur_2297: spermidine/putrescine ABC transporter ATPase subunit [K11072; EC 7.6.2.11]
- Bmur_0287: ABC transporter related protein [K10112; EC 7.5.2.-]
- Bmur_2597: Mammalian cell entry related domain protein [K02067]
- Bmur_0208: protein of unknown function DUF140 [K02066]
- Bmur_2596: ABC transporter related protein [K02065]
- Bmur_0960: basic membrane lipoprotein [K07335]
- Bmur_0961: basic membrane lipoprotein [K07335]
- Bmur_2113: basic membrane lipoprotein [K07335]
- Bmur_0957: inner-membrane translocator [K23535]
- Bmur_2115: inner-membrane translocator [K23535]
- Bmur_2116: inner-membrane translocator [K23536]
- Bmur_0956: inner-membrane translocator [K23536]
- Bmur_0959: ABC transporter related protein [K23537]
- Bmur_2114: ABC transporter related protein [K23537]
- Bmur_2490: periplasmic binding protein/LacI transcriptional regulator [K10439]
- Bmur_2491: inner-membrane translocator [K10440]
- Bmur_2492: ABC transporter related protein [K10441; EC 7.5.2.7]
- Bmur_2327: galactose/glucose-binding protein [K10540]
- Bmur_2328: galactose/glucose-binding protein [K10540]
- Bmur_2329: galactose/glucose-binding protein [K10540]
- Bmur_2330: galactose/glucose-binding protein [K10540]
- Bmur_2325: inner-membrane translocator [K10541]
- Bmur_2326: ABC transporter related protein [K10542; EC 7.5.2.11]
- Bmur_2840: phosphate ABC transporter, phosphate-binding protein [K02040]
- Bmur_2839: phosphate ABC transporter, inner membrane subunit PstC [K02037, K02038]
- Bmur_2838: phosphate ABC transporter, ATPase subunit [K02036; EC 7.3.2.1]
- Bmur_1868: extracellular solute-binding protein family 3 [K23059]
- Bmur_1565: extracellular solute-binding protein family 3 [K23059]
- Bmur_1566: extracellular solute-binding protein family 3 [K23059]
- Bmur_0928: extracellular solute-binding protein family 3 [K23059]
- Bmur_1867: polar amino acid ABC transporter, inner membrane subunit [K17077]
- Bmur_1866: ABC transporter related protein [K23060; EC 7.4.2.1]
- Bmur_1506: NLPA lipoprotein [K02073]
- Bmur_1509: NLPA lipoprotein [K02073]
- Bmur_1510: NLPA lipoprotein [K02073]
- Bmur_1507: NLPA lipoprotein [K02073]
- Bmur_1508: NLPA lipoprotein [K02073]
- Bmur_1504: binding-protein-dependent transport systems inner membrane component [K02072]
- Bmur_1503: ABC transporter related protein [K02071]
- Bmur_1588: extracellular solute-binding protein family 5 [K15580]
- Bmur_2170: extracellular solute-binding protein family 5 [K15580]
- Bmur_2238: extracellular solute-binding protein family 5 [K15580]
- Bmur_1448: extracellular solute-binding protein family 5 [K15580]
- Bmur_0586: extracellular solute-binding protein family 5 [K15580]
- Bmur_0587: extracellular solute-binding protein family 5 [K15580]
- Bmur_0603: extracellular solute-binding protein family 5 [K15580]
- Bmur_0267: extracellular solute-binding protein family 5 [K15580]
- Bmur_2023: extracellular solute-binding protein family 5 [K15580]
- Bmur_2024: extracellular solute-binding protein family 5 [K15580]
- Bmur_1803: extracellular solute-binding protein family 5 [K15580]
- Bmur_2743: extracellular solute-binding protein family 5 [K15580]
- Bmur_1602: extracellular solute-binding protein family 5 [K15580]
- Bmur_1590: extracellular solute-binding protein family 5 [K15580]
- Bmur_0728: extracellular solute-binding protein family 5 [K15580]
- Bmur_0759: binding-protein-dependent transport systems inner membrane component [K15581]
- Bmur_0758: binding-protein-dependent transport systems inner membrane component [K15582]
- Bmur_0757: oligopeptide/dipeptide ABC transporter, ATPase subunit [K15583]
- Bmur_0756: oligopeptide/dipeptide ABC transporter, ATPase subunit [K10823]
- Bmur_0598: periplasmic solute binding protein [K09815]
- Bmur_2435: periplasmic solute binding protein [K09815]
- Bmur_0596: ABC-3 protein [K09816]
- Bmur_2432: ABC-3 protein [K09816]
- Bmur_0597: ABC transporter related protein [K09817; EC 7.2.2.20]
- Bmur_2434: ABC transporter related protein [K09817; EC 7.2.2.20]
- Bmur_0652: cobalt transport protein [K16785]
- Bmur_0650: ABC transporter related protein [K16786; EC 7.-.-.-]
- Bmur_0651: ABC transporter related protein [K16787; EC 7.-.-.-]
- Bmur_0277: protein of unknown function DUF214 [K09808]
- Bmur_0276: ABC transporter related protein [K09810; EC 7.6.2.-]
- Bmur_0309: permease YjgP/YjgQ family protein [K07091]
- Bmur_0106: permease YjgP/YjgQ family protein [K11720]
- Bmur_2798: ABC transporter related protein [K06861; EC 7.5.2.5]
- Bmur_0275: ABC transporter related protein [K11085; EC 7.5.2.6]
